Organism: Dromas ardeola. Proteins placed by automatic annotation (unreviewed entries).

Sub-pathway: 5,6,7,8-tetrahydrofolate from 7,8-dihydrofolate
Step 1 of 1: dihydrofolate reductase (EC 1.5.1.3). Genes: Dhfr (DROARD_R03952, A0A7K5X3F9)
  (6S)-5,6,7,8-tetrahydrofolate + NADP(+) = 7,8-dihydrofolate + NADPH + H(+) [RHEA:15009]

Pathway: tetrahydrofolate biosynthesis (cofactor biosynthesis) in Dromas ardeola.
